Gastric acid secretion - Pipistrellus kuhlii (Kuhl's pipistrelle)
KEGG pathway pkl04971
Organism: Pipistrellus kuhlii (Kuhl's pipistrelle) (Eukaryotes > Animals > Mammals > Chiroptera)
Genes are placed on KEGG's reference pathway by orthology. The organism may not use every step.
Class: Organismal Systems > Digestive system

Interactions and regulation (reference wiring, genes placed by orthology)
  Key: -> activation, -| inhibition, => induced expression, =| repressed expression, --- binding, -+- dissociation, ..> indirect effect, -/- lost interaction, ... state change.
  Acetylcholine -> CHRM3
  CHRM3 -> GNAQ
  GNAQ -> PLCB3 group (PLCB3, PLCB4, PLCB1, PLCB2)
  PLCB3 group -> D-myo-Inositol 1,4,5-trisphosphate
  D-myo-Inositol 1,4,5-trisphosphate -> ITPR1/ITPR2/ITPR3
  Diacylglycerol -> PLCB3 group; PRKCA/PRKCB/PRKCG
  PRKCA/PRKCB/PRKCG -> EZR (phosphorylation)
  EZR --- ACTG1/ACTB
  CCKBR -> GNAQ
  Calcium cation -> CALM3 group (CALM3, CALM1, CALM2, CALML4, CALML5, 118718374 [CALM], 118731877 [CALM])
  CALM3 group -> CAMK2A group (CAMK2A, CAMK2B, CAMK2G, CAMK2D); MYLK2/MYLK3/MYLK4
  SST -> SSTR2
  SSTR2 -> GNAI1/GNAI2/GNAI3
  GNAI1/GNAI2/GNAI3 -| ADCY1 group (ADCY1, ADCY2, ADCY3, ADCY4, ADCY5, ADCY6, ADCY7, ADCY8, ADCY9)
  ADCY1 group -> 3',5'-Cyclic AMP
  3',5'-Cyclic AMP -> PRKACB/PRKACA
  3',5'-Cyclic AMP -> KCNE2/KCNQ1; KCNJ1 group (KCNJ1, KCNJ2, KCNJ10, KCNJ16) (indirect effect)
  PRKACB/PRKACA -> EZR (phosphorylation)
  Histamine -> HRH2
  HRH2 -> 118708733 [GNAS]/118708738 [GNAS]
  118708733 [GNAS]/118708738 [GNAS] -> ADCY1 group

Genes
  MYLK2 (118707748): myosin light chain kinase 2, skeletal/cardiac muscle isoform X1 [K00907; EC 2.7.11.18]
  MYLK3 (118719751): myosin light chain kinase 3 [K00907; EC 2.7.11.18]
  MYLK4 (118723823): myosin light chain kinase family member 4 isoform X1 [K00907; EC 2.7.11.18]
  ATP1A3 (118702301): sodium/potassium-transporting ATPase subunit alpha-3 isoform X1 [K01539; EC 7.2.2.13]
  ATP1A2 (118721573): sodium/potassium-transporting ATPase subunit alpha-2 [K01539; EC 7.2.2.13]
  118721574: sodium/potassium-transporting ATPase subunit alpha-4 [K01539; EC 7.2.2.13]
  ATP1A1 (118727140): sodium/potassium-transporting ATPase subunit alpha-1 isoform X1 [K01539; EC 7.2.2.13]
  ATP1B3 (118715268): sodium/potassium-transporting ATPase subunit beta-3 isoform X1 [K01540]
  ATP1B1 (118721767): sodium/potassium-transporting ATPase subunit beta-1 [K01540]
  ATP1B4 (118722160): protein ATP1B4 isoform X1 [K01540]
  ATP1B2 (118726804): sodium/potassium-transporting ATPase subunit beta-2 [K01540]
  118729081: LOW QUALITY PROTEIN: sodium/potassium-transporting ATPase subunit beta-3-like [K01540]
  ATP4A (118720628): potassium-transporting ATPase alpha chain 1 [K01542; EC 7.2.2.19]
  ATP4B (118729705): potassium-transporting ATPase subunit beta [K01543; EC 7.2.2.19]
  CALM3 (118706794): calmodulin-3 [K02183]
  CALM1 (118713873): calmodulin-1 isoform X1 [K02183]
  CALM2 (118717332): calmodulin-2 [K02183]
  118718374: calmodulin-1-like [K02183]
  CALML4 (118719006): calmodulin-like protein 4 isoform X1 [K02183]
  118731877: calmodulin-like protein 3 [K02183]
  CALML5 (118731882): calmodulin-like protein 5 [K02183]
  PRKCA (118726595): protein kinase C alpha type isoform X1 [K02677; EC 2.7.11.13]
  CHRM3 (118727667): muscarinic acetylcholine receptor M3 [K04131]
  HRH2 (118711516): histamine receptor H2 [K04150]
  CCKBR (118712586): cholecystokinin B receptor [K04195]
  SSTR2 (118702153): somatostatin receptor 2 [K04218]
  PRKACB (118722881): cAMP-dependent protein kinase catalytic subunit beta isoform X1 [K04345; EC 2.7.11.11]
  PRKACA (118731187): cAMP-dependent protein kinase catalytic subunit alpha isoform X1 [K04345; EC 2.7.11.11]
  CAMK2A (118711092): calcium\/calmodulin-dependent protein kinase type II subunit alpha isoform X1 [K04515; EC 2.7.11.17]
  CAMK2B (118717988): calcium\/calmodulin-dependent protein kinase type II subunit beta isoform X1 [K04515; EC 2.7.11.17]
  CAMK2G (118718859): calcium\/calmodulin-dependent protein kinase type II subunit gamma isoform X1 [K04515; EC 2.7.11.17]
  CAMK2D (118725898): calcium\/calmodulin-dependent protein kinase type II subunit delta isoform X1 [K04515; EC 2.7.11.17]
  GNAI1 (118714364): guanine nucleotide-binding protein G(i) subunit alpha-1 isoform X1 [K04630]
  GNAI2 (118715646): guanine nucleotide-binding protein G(i) subunit alpha-2 [K04630]
  GNAI3 (118727148): guanine nucleotide-binding protein G(i) subunit alpha [K04630]
  118708733: guanine nucleotide-binding protein G(s) subunit alpha [K04632]
  118708738: guanine nucleotide-binding protein G(s) subunit alpha [K04632]
  GNAQ (118716462): guanine nucleotide-binding protein G(q) subunit alpha [K04634]
  KCNE2 (118714828): potassium voltage-gated channel Isk-related subfamily E member 2 [K04896]
  KCNK2 (118721327): potassium channel subfamily K member 2 [K04913]
  KCNK10 (118714386): potassium channel subfamily K member 10 [K04920]
  KCNQ1 (118713975): potassium voltage-gated channel KQT-like subfamily member 1 [K04926]
  ITPR1 (118715601): inositol 1,4,5-trisphosphate receptor type 1 isoform X1 [K04958]
  ITPR2 (118730836): inositol 1,4,5-trisphosphate receptor type 2 isoform X1 [K04959]
  ITPR3 (118705642): inositol 1,4,5-trisphosphate receptor type 3 isoform X1 [K04960]
  KCNJ1 (118725609): potassium inwardly-rectifying channel subfamily J member 1 [K04995]
  KCNJ2 (118702052): potassium inwardly-rectifying channel subfamily J member 2 [K04996]
  KCNJ10 (118721587): potassium inwardly-rectifying channel subfamily J member 10 [K05003]
  KCNJ16 (118702074): potassium inwardly-rectifying channel subfamily J member 16 [K05009]
  CFTR (118711824): cystic fibrosis transmembrane conductance regulator isoform X1 [K05031; EC 5.6.1.6]
  SST (118724399): somatostatin [K05237]
  ACTG1 (118704529): actin, cytoplasmic 2 [K05692]
  ACTB (118710780): actin, cytoplasmic 1 [K05692]
  SLC9A1 (118724295): sodium/hydrogen exchanger 1 [K05742]
  PLCB3 (118707269): 1-phosphatidylinositol 4,5-bisphosphate phosphodiesterase beta-3 isoform X1 [K05858; EC 3.1.4.11]
  PLCB4 (118707553): 1-phosphatidylinositol 4,5-bisphosphate phosphodiesterase beta-4 isoform X1 [K05858; EC 3.1.4.11]
  PLCB1 (118708478): 1-phosphatidylinositol 4,5-bisphosphate phosphodiesterase beta-1 isoform X1 [K05858; EC 3.1.4.11]
  PLCB2 (118723641): 1-phosphatidylinositol 4,5-bisphosphate phosphodiesterase beta-2 isoform X1 [K05858; EC 3.1.4.11]
  EZR (118705164): ezrin [K08007]
  ADCY1 (118720332): adenylate cyclase type 1 [K08041; EC 4.6.1.1]
  ADCY2 (118703044): adenylate cyclase type 2 isoform X1 [K08042; EC 4.6.1.1]
  ADCY3 (118717241): adenylate cyclase type 3 isoform X1 [K08043; EC 4.6.1.1]
  ADCY4 (118725960): adenylate cyclase type 4 isoform X1 [K08044; EC 4.6.1.1]
  ADCY5 (118722731): adenylate cyclase type 5 [K08045; EC 4.6.1.1]
  ADCY6 (118730217): adenylate cyclase type 6 [K08046; EC 4.6.1.1]
  ADCY7 (118720641): adenylate cyclase type 7 [K08047; EC 4.6.1.1]
  ADCY8 (118718663): adenylate cyclase type 8 isoform X1 [K08048; EC 4.6.1.1]
  ADCY9 (118703343): adenylate cyclase type 9 [K08049; EC 4.6.1.1]
  SLC4A2 (118704762): anion exchange protein 2 isoform X1 [K13855]
  SLC9A4 (118727915): solute carrier family 9 (sodium/hydrogen exchanger), member 4 [K13961]
  SLC26A7 (118718678): solute carrier family 26 (anion exchange transporter), member 7 [K13962]
  CA2 (118718501): carbonic anhydrase 2 [K18245; EC 4.2.1.1]
  PRKCB (118731558): protein kinase C beta type isoform X1 [K19662; EC 2.7.11.13]
  PRKCG (118719731): protein kinase C gamma type [K19663; EC 2.7.11.13]
